Organism: Saccharum spontaneum
Source: MapMan bin assignment (PLAZA 5.0)

Genes assigned to this bin (4):
Sspon.07G0016080-1A Sspon.03G0026850-3D Sspon.07G0016080-2C Sspon.07G0016080-1P

MapMan bin: RNA biosynthesis > RNA polymerase II-dependent transcription > transcription co-activation > SAGA complex > HAT histone acetyltransferase module > component ADA3
Identifier: 15.3.4.3.1.3
Parent bin: RNA biosynthesis > RNA polymerase II-dependent transcription > transcription co-activation > SAGA complex > HAT histone acetyltransferase module
